A KEGG organism pathway
Organism: Halorussus vallis (Prokaryotes > Archaea > Methanobacteriota > Halorussus)
Genes are placed on KEGG's reference pathway by orthology. The organism may not use every step.

[Reactions]
  2,5-Dioxopentanoate => 2-Oxoglutarate. 2,5-Dioxopentanoate + NADP+ + H2O <=> 2-Oxoglutarate + NADPH + H+ (R00264, EC 1.2.1.26). Catalysed by 2,5-dioxopentanoate dehydrogenase: NGM07_14100, NGM07_22855.
  D-Glutamine => D-Glutamate. D-Glutamine + H2O <=> D-Glutamate + Ammonia (R01579, EC 3.5.1.2). Catalysed by phosphoribosylformylglycinamidine synthase subunit PurQ / glutaminase: purQ (NGM07_09310).
  D-Glutamate => N-Acetyl-D-glutamate. D-Glutamate + Acetyl-CoA <=> N-Acetyl-D-glutamate + CoA (R13096, EC 2.3.1.-). Catalysed by D-glutamate N-acetyltransferase: NGM07_07935.
  N-Acetyl-D-glutamate <=> N-Acetyl-L-glutamate (R13097, EC 5.1.1.25). Catalysed by L-Ala-D/L-Glu epimerase / N-acetyl-D-glutamate racemase: NGM07_07940.
  L-Proline <=> D-Proline (R01255, EC 5.1.1.4). Catalysed by proline racemase: NGM07_20175, NGM07_22505.
  LL-2,6-Diaminoheptanedioate <=> meso-2,6-Diaminoheptanedioate (R02735, EC 5.1.1.7). Catalysed by diaminopimelate epimerase: dapF (NGM07_18165).
  meso-2,6-Diaminoheptanedioate => L-Lysine. meso-2,6-Diaminoheptanedioate <=> L-Lysine + CO2 (R00451, EC 4.1.1.20). Catalysed by diaminopimelate decarboxylase: lysA (NGM07_18170).

The pathway described above: D-Amino acid metabolism - Halorussus vallis
KEGG pathway haxy00470
Class: Metabolism > Metabolism of other amino acids
